Beta oxidation of even-chain fatty acids (mitochondrial) in Homo sapiens (part 2 of 2)
Subsystem of ecHepG2 (ecModels, ecHepG2), a genome-scale metabolic model of Homo sapiens. It holds 383 reactions and 11 genes.

210. (No2) (HMR_3414No2)
   1.3759e-06 prot_Q99714 [extracellular] + pmet_HMR_3414 [mitochondria] → 10 acetyl-CoA [mitochondria] + 6 FADH2 [mitochondria] + 9 H+ [mitochondria] + 9 NADH [mitochondria]
   Genes: HSD17B10

211. (No3) (HMR_3414No3)
   6.825e-06 prot_P49748 [extracellular] + pmet_HMR_3414 [mitochondria] → 10 acetyl-CoA [mitochondria] + 6 FADH2 [mitochondria] + 9 H+ [mitochondria] + 9 NADH [mitochondria]
   Genes: ACADVL

212. (No4) (HMR_3414No4)
   2.3837e-06 prot_P40939 [extracellular] + pmet_HMR_3414 [mitochondria] → 10 acetyl-CoA [mitochondria] + 6 FADH2 [mitochondria] + 9 H+ [mitochondria] + 9 NADH [mitochondria]
   Genes: HADHA

213. (No5) (HMR_3414No5)
   1.4468e-05 prot_P11310 [extracellular] + pmet_HMR_3414 [mitochondria] → 10 acetyl-CoA [mitochondria] + 6 FADH2 [mitochondria] + 9 H+ [mitochondria] + 9 NADH [mitochondria]
   Genes: ACADM

214. (No6) (HMR_3414No6)
   4.9017e-08 prot_P30084 [extracellular] + pmet_HMR_3414 [mitochondria] → 10 acetyl-CoA [mitochondria] + 6 FADH2 [mitochondria] + 9 H+ [mitochondria] + 9 NADH [mitochondria]
   Genes: ECHS1

215. (No7) (HMR_3414No7)
   1.8769e-05 prot_P55084 [extracellular] + pmet_HMR_3414 [mitochondria] → 10 acetyl-CoA [mitochondria] + 6 FADH2 [mitochondria] + 9 H+ [mitochondria] + 9 NADH [mitochondria]
   Genes: HADHB

216. (No8) (HMR_3414No8)
   1.3759e-06 prot_Q16836 [extracellular] + pmet_HMR_3414 [mitochondria] → 10 acetyl-CoA [mitochondria] + 6 FADH2 [mitochondria] + 9 H+ [mitochondria] + 9 NADH [mitochondria]
   Genes: HADH

217. (No9) (HMR_3414No9)
   1.8769e-05 prot_P42765 [extracellular] + pmet_HMR_3414 [mitochondria] → 10 acetyl-CoA [mitochondria] + 6 FADH2 [mitochondria] + 9 H+ [mitochondria] + 9 NADH [mitochondria]
   Genes: ACAA2

218. (No10) (HMR_3414No10)
   2.8637e-08 prot_Q9H845 [extracellular] + pmet_HMR_3414 [mitochondria] → 10 acetyl-CoA [mitochondria] + 6 FADH2 [mitochondria] + 9 H+ [mitochondria] + 9 NADH [mitochondria]
   Genes: ACAD9

219. (arm) (arm_HMR_3416)
   (11Z)-docosenoyl-CoA + 10 CoA + 9 FAD + 10 H2O + 10 NAD+ → pmet_HMR_3416  (mitochondria)
   Genes: ACAA1 or HSD17B10 or ACADVL or HADHA or ACADM or ECHS1 or HADHB or HADH or ACAA2 or ACAD9

220. (No1) (HMR_3416No1)
   1.8769e-05 prot_P09110 [extracellular] + pmet_HMR_3416 [mitochondria] → 11 acetyl-CoA [mitochondria] + 9 FADH2 [mitochondria] + 10 H+ [mitochondria] + 10 NADH [mitochondria]
   Genes: ACAA1

221. (No2) (HMR_3416No2)
   1.5288e-06 prot_Q99714 [extracellular] + pmet_HMR_3416 [mitochondria] → 11 acetyl-CoA [mitochondria] + 9 FADH2 [mitochondria] + 10 H+ [mitochondria] + 10 NADH [mitochondria]
   Genes: HSD17B10

222. (No3) (HMR_3416No3)
   6.825e-06 prot_P49748 [extracellular] + pmet_HMR_3416 [mitochondria] → 11 acetyl-CoA [mitochondria] + 9 FADH2 [mitochondria] + 10 H+ [mitochondria] + 10 NADH [mitochondria]
   Genes: ACADVL

223. (No4) (HMR_3416No4)
   2.3837e-06 prot_P40939 [extracellular] + pmet_HMR_3416 [mitochondria] → 11 acetyl-CoA [mitochondria] + 9 FADH2 [mitochondria] + 10 H+ [mitochondria] + 10 NADH [mitochondria]
   Genes: HADHA

224. (No5) (HMR_3416No5)
   1.4468e-05 prot_P11310 [extracellular] + pmet_HMR_3416 [mitochondria] → 11 acetyl-CoA [mitochondria] + 9 FADH2 [mitochondria] + 10 H+ [mitochondria] + 10 NADH [mitochondria]
   Genes: ACADM

225. (No6) (HMR_3416No6)
   4.9017e-08 prot_P30084 [extracellular] + pmet_HMR_3416 [mitochondria] → 11 acetyl-CoA [mitochondria] + 9 FADH2 [mitochondria] + 10 H+ [mitochondria] + 10 NADH [mitochondria]
   Genes: ECHS1

226. (No7) (HMR_3416No7)
   1.8769e-05 prot_P55084 [extracellular] + pmet_HMR_3416 [mitochondria] → 11 acetyl-CoA [mitochondria] + 9 FADH2 [mitochondria] + 10 H+ [mitochondria] + 10 NADH [mitochondria]
   Genes: HADHB

227. (No8) (HMR_3416No8)
   1.5288e-06 prot_Q16836 [extracellular] + pmet_HMR_3416 [mitochondria] → 11 acetyl-CoA [mitochondria] + 9 FADH2 [mitochondria] + 10 H+ [mitochondria] + 10 NADH [mitochondria]
   Genes: HADH

228. (No9) (HMR_3416No9)
   1.8769e-05 prot_P42765 [extracellular] + pmet_HMR_3416 [mitochondria] → 11 acetyl-CoA [mitochondria] + 9 FADH2 [mitochondria] + 10 H+ [mitochondria] + 10 NADH [mitochondria]
   Genes: ACAA2

229. (No10) (HMR_3416No10)
   2.8637e-08 prot_Q9H845 [extracellular] + pmet_HMR_3416 [mitochondria] → 11 acetyl-CoA [mitochondria] + 9 FADH2 [mitochondria] + 10 H+ [mitochondria] + 10 NADH [mitochondria]
   Genes: ACAD9

230. (arm) (arm_HMR_3421)
   (7Z,10Z,13Z,16Z)-docosatetraenoyl-CoA + 10 CoA + 6 FAD + 10 H2O + 10 NAD+ → pmet_HMR_3421  (mitochondria)
   Genes: ACAA1 or HSD17B10 or ACADVL or HADHA or ACADM or ECHS1 or HADHB or HADH or ACAA2 or ACAD9

231. (No1) (HMR_3421No1)
   1.8769e-05 prot_P09110 [extracellular] + pmet_HMR_3421 [mitochondria] → 11 acetyl-CoA [mitochondria] + 6 FADH2 [mitochondria] + 10 H+ [mitochondria] + 10 NADH [mitochondria]
   Genes: ACAA1

232. (No2) (HMR_3421No2)
   1.5288e-06 prot_Q99714 [extracellular] + pmet_HMR_3421 [mitochondria] → 11 acetyl-CoA [mitochondria] + 6 FADH2 [mitochondria] + 10 H+ [mitochondria] + 10 NADH [mitochondria]
   Genes: HSD17B10

233. (No3) (HMR_3421No3)
   6.825e-06 prot_P49748 [extracellular] + pmet_HMR_3421 [mitochondria] → 11 acetyl-CoA [mitochondria] + 6 FADH2 [mitochondria] + 10 H+ [mitochondria] + 10 NADH [mitochondria]
   Genes: ACADVL

234. (No4) (HMR_3421No4)
   2.3837e-06 prot_P40939 [extracellular] + pmet_HMR_3421 [mitochondria] → 11 acetyl-CoA [mitochondria] + 6 FADH2 [mitochondria] + 10 H+ [mitochondria] + 10 NADH [mitochondria]
   Genes: HADHA

235. (No5) (HMR_3421No5)
   1.4468e-05 prot_P11310 [extracellular] + pmet_HMR_3421 [mitochondria] → 11 acetyl-CoA [mitochondria] + 6 FADH2 [mitochondria] + 10 H+ [mitochondria] + 10 NADH [mitochondria]
   Genes: ACADM

236. (No6) (HMR_3421No6)
   4.9017e-08 prot_P30084 [extracellular] + pmet_HMR_3421 [mitochondria] → 11 acetyl-CoA [mitochondria] + 6 FADH2 [mitochondria] + 10 H+ [mitochondria] + 10 NADH [mitochondria]
   Genes: ECHS1

237. (No7) (HMR_3421No7)
   1.8769e-05 prot_P55084 [extracellular] + pmet_HMR_3421 [mitochondria] → 11 acetyl-CoA [mitochondria] + 6 FADH2 [mitochondria] + 10 H+ [mitochondria] + 10 NADH [mitochondria]
   Genes: HADHB

238. (No8) (HMR_3421No8)
   1.5288e-06 prot_Q16836 [extracellular] + pmet_HMR_3421 [mitochondria] → 11 acetyl-CoA [mitochondria] + 6 FADH2 [mitochondria] + 10 H+ [mitochondria] + 10 NADH [mitochondria]
   Genes: HADH

239. (No9) (HMR_3421No9)
   1.8769e-05 prot_P42765 [extracellular] + pmet_HMR_3421 [mitochondria] → 11 acetyl-CoA [mitochondria] + 6 FADH2 [mitochondria] + 10 H+ [mitochondria] + 10 NADH [mitochondria]
   Genes: ACAA2

240. (No10) (HMR_3421No10)
   2.8637e-08 prot_Q9H845 [extracellular] + pmet_HMR_3421 [mitochondria] → 11 acetyl-CoA [mitochondria] + 6 FADH2 [mitochondria] + 10 H+ [mitochondria] + 10 NADH [mitochondria]
   Genes: ACAD9

241. (arm) (arm_HMR_3422)
   (4Z,7Z,10Z,13Z,16Z)-docosapentaenoyl-CoA + 10 CoA + 5 FAD + 10 H2O + 10 NAD+ → pmet_HMR_3422  (mitochondria)
   Genes: ACAA1 or HSD17B10 or ACADVL or HADHA or ACADM or ECHS1 or HADHB or HADH or ACAA2 or ACAD9

242. (No1) (HMR_3422No1)
   1.8769e-05 prot_P09110 [extracellular] + pmet_HMR_3422 [mitochondria] → 11 acetyl-CoA [mitochondria] + 5 FADH2 [mitochondria] + 10 H+ [mitochondria] + 10 NADH [mitochondria]
   Genes: ACAA1

243. (No2) (HMR_3422No2)
   1.5288e-06 prot_Q99714 [extracellular] + pmet_HMR_3422 [mitochondria] → 11 acetyl-CoA [mitochondria] + 5 FADH2 [mitochondria] + 10 H+ [mitochondria] + 10 NADH [mitochondria]
   Genes: HSD17B10

244. (No3) (HMR_3422No3)
   6.825e-06 prot_P49748 [extracellular] + pmet_HMR_3422 [mitochondria] → 11 acetyl-CoA [mitochondria] + 5 FADH2 [mitochondria] + 10 H+ [mitochondria] + 10 NADH [mitochondria]
   Genes: ACADVL

245. (No4) (HMR_3422No4)
   2.3837e-06 prot_P40939 [extracellular] + pmet_HMR_3422 [mitochondria] → 11 acetyl-CoA [mitochondria] + 5 FADH2 [mitochondria] + 10 H+ [mitochondria] + 10 NADH [mitochondria]
   Genes: HADHA

246. (No5) (HMR_3422No5)
   1.4468e-05 prot_P11310 [extracellular] + pmet_HMR_3422 [mitochondria] → 11 acetyl-CoA [mitochondria] + 5 FADH2 [mitochondria] + 10 H+ [mitochondria] + 10 NADH [mitochondria]
   Genes: ACADM

247. (No6) (HMR_3422No6)
   4.9017e-08 prot_P30084 [extracellular] + pmet_HMR_3422 [mitochondria] → 11 acetyl-CoA [mitochondria] + 5 FADH2 [mitochondria] + 10 H+ [mitochondria] + 10 NADH [mitochondria]
   Genes: ECHS1

248. (No7) (HMR_3422No7)
   1.8769e-05 prot_P55084 [extracellular] + pmet_HMR_3422 [mitochondria] → 11 acetyl-CoA [mitochondria] + 5 FADH2 [mitochondria] + 10 H+ [mitochondria] + 10 NADH [mitochondria]
   Genes: HADHB

249. (No8) (HMR_3422No8)
   1.5288e-06 prot_Q16836 [extracellular] + pmet_HMR_3422 [mitochondria] → 11 acetyl-CoA [mitochondria] + 5 FADH2 [mitochondria] + 10 H+ [mitochondria] + 10 NADH [mitochondria]
   Genes: HADH

250. (No9) (HMR_3422No9)
   1.8769e-05 prot_P42765 [extracellular] + pmet_HMR_3422 [mitochondria] → 11 acetyl-CoA [mitochondria] + 5 FADH2 [mitochondria] + 10 H+ [mitochondria] + 10 NADH [mitochondria]
   Genes: ACAA2

251. (No10) (HMR_3422No10)
   2.8637e-08 prot_Q9H845 [extracellular] + pmet_HMR_3422 [mitochondria] → 11 acetyl-CoA [mitochondria] + 5 FADH2 [mitochondria] + 10 H+ [mitochondria] + 10 NADH [mitochondria]
   Genes: ACAD9

252. (arm) (arm_HMR_3423)
   (11Z,14Z)-eicosadienoyl-CoA + 9 CoA + 7 FAD + 9 H2O + 9 NAD+ → pmet_HMR_3423  (mitochondria)
   Genes: ACAA1 or HSD17B10 or ACADVL or HADHA or ACADM or ECHS1 or HADHB or HADH or ACAA2 or ACAD9

253. (No1) (HMR_3423No1)
   1.8769e-05 prot_P09110 [extracellular] + pmet_HMR_3423 [mitochondria] → 10 acetyl-CoA [mitochondria] + 7 FADH2 [mitochondria] + 9 H+ [mitochondria] + 9 NADH [mitochondria]
   Genes: ACAA1

254. (No2) (HMR_3423No2)
   1.3759e-06 prot_Q99714 [extracellular] + pmet_HMR_3423 [mitochondria] → 10 acetyl-CoA [mitochondria] + 7 FADH2 [mitochondria] + 9 H+ [mitochondria] + 9 NADH [mitochondria]
   Genes: HSD17B10

255. (No3) (HMR_3423No3)
   6.825e-06 prot_P49748 [extracellular] + pmet_HMR_3423 [mitochondria] → 10 acetyl-CoA [mitochondria] + 7 FADH2 [mitochondria] + 9 H+ [mitochondria] + 9 NADH [mitochondria]
   Genes: ACADVL

256. (No4) (HMR_3423No4)
   2.3837e-06 prot_P40939 [extracellular] + pmet_HMR_3423 [mitochondria] → 10 acetyl-CoA [mitochondria] + 7 FADH2 [mitochondria] + 9 H+ [mitochondria] + 9 NADH [mitochondria]
   Genes: HADHA

257. (No5) (HMR_3423No5)
   1.4468e-05 prot_P11310 [extracellular] + pmet_HMR_3423 [mitochondria] → 10 acetyl-CoA [mitochondria] + 7 FADH2 [mitochondria] + 9 H+ [mitochondria] + 9 NADH [mitochondria]
   Genes: ACADM

258. (No6) (HMR_3423No6)
   4.9017e-08 prot_P30084 [extracellular] + pmet_HMR_3423 [mitochondria] → 10 acetyl-CoA [mitochondria] + 7 FADH2 [mitochondria] + 9 H+ [mitochondria] + 9 NADH [mitochondria]
   Genes: ECHS1

259. (No7) (HMR_3423No7)
   1.8769e-05 prot_P55084 [extracellular] + pmet_HMR_3423 [mitochondria] → 10 acetyl-CoA [mitochondria] + 7 FADH2 [mitochondria] + 9 H+ [mitochondria] + 9 NADH [mitochondria]
   Genes: HADHB

260. (No8) (HMR_3423No8)
   1.3759e-06 prot_Q16836 [extracellular] + pmet_HMR_3423 [mitochondria] → 10 acetyl-CoA [mitochondria] + 7 FADH2 [mitochondria] + 9 H+ [mitochondria] + 9 NADH [mitochondria]
   Genes: HADH

261. (No9) (HMR_3423No9)
   1.8769e-05 prot_P42765 [extracellular] + pmet_HMR_3423 [mitochondria] → 10 acetyl-CoA [mitochondria] + 7 FADH2 [mitochondria] + 9 H+ [mitochondria] + 9 NADH [mitochondria]
   Genes: ACAA2

262. (No10) (HMR_3423No10)
   2.8637e-08 prot_Q9H845 [extracellular] + pmet_HMR_3423 [mitochondria] → 10 acetyl-CoA [mitochondria] + 7 FADH2 [mitochondria] + 9 H+ [mitochondria] + 9 NADH [mitochondria]
   Genes: ACAD9

263. (arm) (arm_HMR_3424)
   (13Z,16Z)-docosadienoyl-CoA + 10 CoA + 8 FAD + 10 H2O + 10 NAD+ → pmet_HMR_3424  (mitochondria)
   Genes: ACAA1 or HSD17B10 or ACADVL or HADHA or ACADM or ECHS1 or HADHB or HADH or ACAA2 or ACAD9

264. (No1) (HMR_3424No1)
   1.8769e-05 prot_P09110 [extracellular] + pmet_HMR_3424 [mitochondria] → 11 acetyl-CoA [mitochondria] + 8 FADH2 [mitochondria] + 10 H+ [mitochondria] + 10 NADH [mitochondria]
   Genes: ACAA1

265. (No2) (HMR_3424No2)
   1.5288e-06 prot_Q99714 [extracellular] + pmet_HMR_3424 [mitochondria] → 11 acetyl-CoA [mitochondria] + 8 FADH2 [mitochondria] + 10 H+ [mitochondria] + 10 NADH [mitochondria]
   Genes: HSD17B10

266. (No3) (HMR_3424No3)
   6.825e-06 prot_P49748 [extracellular] + pmet_HMR_3424 [mitochondria] → 11 acetyl-CoA [mitochondria] + 8 FADH2 [mitochondria] + 10 H+ [mitochondria] + 10 NADH [mitochondria]
   Genes: ACADVL

267. (No4) (HMR_3424No4)
   2.3837e-06 prot_P40939 [extracellular] + pmet_HMR_3424 [mitochondria] → 11 acetyl-CoA [mitochondria] + 8 FADH2 [mitochondria] + 10 H+ [mitochondria] + 10 NADH [mitochondria]
   Genes: HADHA

268. (No5) (HMR_3424No5)
   1.4468e-05 prot_P11310 [extracellular] + pmet_HMR_3424 [mitochondria] → 11 acetyl-CoA [mitochondria] + 8 FADH2 [mitochondria] + 10 H+ [mitochondria] + 10 NADH [mitochondria]
   Genes: ACADM

269. (No6) (HMR_3424No6)
   4.9017e-08 prot_P30084 [extracellular] + pmet_HMR_3424 [mitochondria] → 11 acetyl-CoA [mitochondria] + 8 FADH2 [mitochondria] + 10 H+ [mitochondria] + 10 NADH [mitochondria]
   Genes: ECHS1

270. (No7) (HMR_3424No7)
   1.8769e-05 prot_P55084 [extracellular] + pmet_HMR_3424 [mitochondria] → 11 acetyl-CoA [mitochondria] + 8 FADH2 [mitochondria] + 10 H+ [mitochondria] + 10 NADH [mitochondria]
   Genes: HADHB

271. (No8) (HMR_3424No8)
   1.5288e-06 prot_Q16836 [extracellular] + pmet_HMR_3424 [mitochondria] → 11 acetyl-CoA [mitochondria] + 8 FADH2 [mitochondria] + 10 H+ [mitochondria] + 10 NADH [mitochondria]
   Genes: HADH

272. (No9) (HMR_3424No9)
   1.8769e-05 prot_P42765 [extracellular] + pmet_HMR_3424 [mitochondria] → 11 acetyl-CoA [mitochondria] + 8 FADH2 [mitochondria] + 10 H+ [mitochondria] + 10 NADH [mitochondria]
   Genes: ACAA2

273. (No10) (HMR_3424No10)
   2.8637e-08 prot_Q9H845 [extracellular] + pmet_HMR_3424 [mitochondria] → 11 acetyl-CoA [mitochondria] + 8 FADH2 [mitochondria] + 10 H+ [mitochondria] + 10 NADH [mitochondria]
   Genes: ACAD9

274. (arm) (arm_HMR_3425)
   10,13,16-docosatrienoyl-CoA + 10 CoA + 7 FAD + 10 H2O + 10 NAD+ → pmet_HMR_3425  (mitochondria)
   Genes: ACAA1 or HSD17B10 or ACADVL or HADHA or ACADM or ECHS1 or HADHB or HADH or ACAA2 or ACAD9

275. (No1) (HMR_3425No1)
   1.8769e-05 prot_P09110 [extracellular] + pmet_HMR_3425 [mitochondria] → 11 acetyl-CoA [mitochondria] + 7 FADH2 [mitochondria] + 10 H+ [mitochondria] + 10 NADH [mitochondria]
   Genes: ACAA1

276. (No2) (HMR_3425No2)
   1.5288e-06 prot_Q99714 [extracellular] + pmet_HMR_3425 [mitochondria] → 11 acetyl-CoA [mitochondria] + 7 FADH2 [mitochondria] + 10 H+ [mitochondria] + 10 NADH [mitochondria]
   Genes: HSD17B10

277. (No3) (HMR_3425No3)
   6.825e-06 prot_P49748 [extracellular] + pmet_HMR_3425 [mitochondria] → 11 acetyl-CoA [mitochondria] + 7 FADH2 [mitochondria] + 10 H+ [mitochondria] + 10 NADH [mitochondria]
   Genes: ACADVL

278. (No4) (HMR_3425No4)
   2.3837e-06 prot_P40939 [extracellular] + pmet_HMR_3425 [mitochondria] → 11 acetyl-CoA [mitochondria] + 7 FADH2 [mitochondria] + 10 H+ [mitochondria] + 10 NADH [mitochondria]
   Genes: HADHA

279. (No5) (HMR_3425No5)
   1.4468e-05 prot_P11310 [extracellular] + pmet_HMR_3425 [mitochondria] → 11 acetyl-CoA [mitochondria] + 7 FADH2 [mitochondria] + 10 H+ [mitochondria] + 10 NADH [mitochondria]
   Genes: ACADM

280. (No6) (HMR_3425No6)
   4.9017e-08 prot_P30084 [extracellular] + pmet_HMR_3425 [mitochondria] → 11 acetyl-CoA [mitochondria] + 7 FADH2 [mitochondria] + 10 H+ [mitochondria] + 10 NADH [mitochondria]
   Genes: ECHS1

281. (No7) (HMR_3425No7)
   1.8769e-05 prot_P55084 [extracellular] + pmet_HMR_3425 [mitochondria] → 11 acetyl-CoA [mitochondria] + 7 FADH2 [mitochondria] + 10 H+ [mitochondria] + 10 NADH [mitochondria]
   Genes: HADHB

282. (No8) (HMR_3425No8)
   1.5288e-06 prot_Q16836 [extracellular] + pmet_HMR_3425 [mitochondria] → 11 acetyl-CoA [mitochondria] + 7 FADH2 [mitochondria] + 10 H+ [mitochondria] + 10 NADH [mitochondria]
   Genes: HADH

283. (No9) (HMR_3425No9)
   1.8769e-05 prot_P42765 [extracellular] + pmet_HMR_3425 [mitochondria] → 11 acetyl-CoA [mitochondria] + 7 FADH2 [mitochondria] + 10 H+ [mitochondria] + 10 NADH [mitochondria]
   Genes: ACAA2

284. (No10) (HMR_3425No10)
   2.8637e-08 prot_Q9H845 [extracellular] + pmet_HMR_3425 [mitochondria] → 11 acetyl-CoA [mitochondria] + 7 FADH2 [mitochondria] + 10 H+ [mitochondria] + 10 NADH [mitochondria]
   Genes: ACAD9

285. (arm) (arm_HMR_3426)
   8 CoA + 5 FAD + 8 H2O + linolenoyl-CoA + 8 NAD+ → pmet_HMR_3426  (mitochondria)
   Genes: ACAA1 or HSD17B10 or ACADVL or HADHA or ACADM or ECHS1 or HADHB or HADH or ACAA2 or ACAD9

286. (No1) (HMR_3426No1)
   1.8769e-05 prot_P09110 [extracellular] + pmet_HMR_3426 [mitochondria] → 9 acetyl-CoA [mitochondria] + 5 FADH2 [mitochondria] + 8 H+ [mitochondria] + 8 NADH [mitochondria]
   Genes: ACAA1

287. (No2) (HMR_3426No2)
   1.223e-06 prot_Q99714 [extracellular] + pmet_HMR_3426 [mitochondria] → 9 acetyl-CoA [mitochondria] + 5 FADH2 [mitochondria] + 8 H+ [mitochondria] + 8 NADH [mitochondria]
   Genes: HSD17B10

288. (No3) (HMR_3426No3)
   6.825e-06 prot_P49748 [extracellular] + pmet_HMR_3426 [mitochondria] → 9 acetyl-CoA [mitochondria] + 5 FADH2 [mitochondria] + 8 H+ [mitochondria] + 8 NADH [mitochondria]
   Genes: ACADVL

289. (No4) (HMR_3426No4)
   2.3837e-06 prot_P40939 [extracellular] + pmet_HMR_3426 [mitochondria] → 9 acetyl-CoA [mitochondria] + 5 FADH2 [mitochondria] + 8 H+ [mitochondria] + 8 NADH [mitochondria]
   Genes: HADHA

290. (No5) (HMR_3426No5)
   1.4468e-05 prot_P11310 [extracellular] + pmet_HMR_3426 [mitochondria] → 9 acetyl-CoA [mitochondria] + 5 FADH2 [mitochondria] + 8 H+ [mitochondria] + 8 NADH [mitochondria]
   Genes: ACADM

291. (No6) (HMR_3426No6)
   4.9017e-08 prot_P30084 [extracellular] + pmet_HMR_3426 [mitochondria] → 9 acetyl-CoA [mitochondria] + 5 FADH2 [mitochondria] + 8 H+ [mitochondria] + 8 NADH [mitochondria]
   Genes: ECHS1

292. (No7) (HMR_3426No7)
   1.8769e-05 prot_P55084 [extracellular] + pmet_HMR_3426 [mitochondria] → 9 acetyl-CoA [mitochondria] + 5 FADH2 [mitochondria] + 8 H+ [mitochondria] + 8 NADH [mitochondria]
   Genes: HADHB

293. (No8) (HMR_3426No8)
   1.223e-06 prot_Q16836 [extracellular] + pmet_HMR_3426 [mitochondria] → 9 acetyl-CoA [mitochondria] + 5 FADH2 [mitochondria] + 8 H+ [mitochondria] + 8 NADH [mitochondria]
   Genes: HADH

294. (No9) (HMR_3426No9)
   1.8769e-05 prot_P42765 [extracellular] + pmet_HMR_3426 [mitochondria] → 9 acetyl-CoA [mitochondria] + 5 FADH2 [mitochondria] + 8 H+ [mitochondria] + 8 NADH [mitochondria]
   Genes: ACAA2

295. (No10) (HMR_3426No10)
   2.8637e-08 prot_Q9H845 [extracellular] + pmet_HMR_3426 [mitochondria] → 9 acetyl-CoA [mitochondria] + 5 FADH2 [mitochondria] + 8 H+ [mitochondria] + 8 NADH [mitochondria]
   Genes: ACAD9

296. (arm) (arm_HMR_9719)
   (6Z,9Z,12Z,15Z)-octadecatetraenoyl-CoA + 8 CoA + 4 FAD + 8 H2O + 8 NAD+ → pmet_HMR_9719  (mitochondria)
   Genes: ACAA1 or HSD17B10 or ACADVL or HADHA or ACADM or ECHS1 or HADHB or HADH or ACAA2 or ACAD9

297. (No1) (HMR_9719No1)
   1.8769e-05 prot_P09110 [extracellular] + pmet_HMR_9719 [mitochondria] → 9 acetyl-CoA [mitochondria] + 4 FADH2 [mitochondria] + 8 H+ [mitochondria] + 8 NADH [mitochondria]
   Genes: ACAA1

298. (No2) (HMR_9719No2)
   1.223e-06 prot_Q99714 [extracellular] + pmet_HMR_9719 [mitochondria] → 9 acetyl-CoA [mitochondria] + 4 FADH2 [mitochondria] + 8 H+ [mitochondria] + 8 NADH [mitochondria]
   Genes: HSD17B10

299. (No3) (HMR_9719No3)
   6.825e-06 prot_P49748 [extracellular] + pmet_HMR_9719 [mitochondria] → 9 acetyl-CoA [mitochondria] + 4 FADH2 [mitochondria] + 8 H+ [mitochondria] + 8 NADH [mitochondria]
   Genes: ACADVL

300. (No4) (HMR_9719No4)
   2.3837e-06 prot_P40939 [extracellular] + pmet_HMR_9719 [mitochondria] → 9 acetyl-CoA [mitochondria] + 4 FADH2 [mitochondria] + 8 H+ [mitochondria] + 8 NADH [mitochondria]
   Genes: HADHA

301. (No5) (HMR_9719No5)
   1.4468e-05 prot_P11310 [extracellular] + pmet_HMR_9719 [mitochondria] → 9 acetyl-CoA [mitochondria] + 4 FADH2 [mitochondria] + 8 H+ [mitochondria] + 8 NADH [mitochondria]
   Genes: ACADM

302. (No6) (HMR_9719No6)
   4.9017e-08 prot_P30084 [extracellular] + pmet_HMR_9719 [mitochondria] → 9 acetyl-CoA [mitochondria] + 4 FADH2 [mitochondria] + 8 H+ [mitochondria] + 8 NADH [mitochondria]
   Genes: ECHS1

303. (No7) (HMR_9719No7)
   1.8769e-05 prot_P55084 [extracellular] + pmet_HMR_9719 [mitochondria] → 9 acetyl-CoA [mitochondria] + 4 FADH2 [mitochondria] + 8 H+ [mitochondria] + 8 NADH [mitochondria]
   Genes: HADHB

304. (No8) (HMR_9719No8)
   1.223e-06 prot_Q16836 [extracellular] + pmet_HMR_9719 [mitochondria] → 9 acetyl-CoA [mitochondria] + 4 FADH2 [mitochondria] + 8 H+ [mitochondria] + 8 NADH [mitochondria]
   Genes: HADH

305. (No9) (HMR_9719No9)
   1.8769e-05 prot_P42765 [extracellular] + pmet_HMR_9719 [mitochondria] → 9 acetyl-CoA [mitochondria] + 4 FADH2 [mitochondria] + 8 H+ [mitochondria] + 8 NADH [mitochondria]
   Genes: ACAA2

306. (No10) (HMR_9719No10)
   2.8637e-08 prot_Q9H845 [extracellular] + pmet_HMR_9719 [mitochondria] → 9 acetyl-CoA [mitochondria] + 4 FADH2 [mitochondria] + 8 H+ [mitochondria] + 8 NADH [mitochondria]
   Genes: ACAD9

307. (arm) (arm_HMR_3427)
   (8Z,11Z,14Z,17Z)-eicosatetraenoyl-CoA + 9 CoA + 5 FAD + 9 H2O + 9 NAD+ → pmet_HMR_3427  (mitochondria)
   Genes: ACAA1 or HSD17B10 or ACADVL or HADHA or ACADM or ECHS1 or HADHB or HADH or ACAA2 or ACAD9

308. (No1) (HMR_3427No1)
   1.8769e-05 prot_P09110 [extracellular] + pmet_HMR_3427 [mitochondria] → 10 acetyl-CoA [mitochondria] + 5 FADH2 [mitochondria] + 9 H+ [mitochondria] + 9 NADH [mitochondria]
   Genes: ACAA1

309. (No2) (HMR_3427No2)
   1.3759e-06 prot_Q99714 [extracellular] + pmet_HMR_3427 [mitochondria] → 10 acetyl-CoA [mitochondria] + 5 FADH2 [mitochondria] + 9 H+ [mitochondria] + 9 NADH [mitochondria]
   Genes: HSD17B10

310. (No3) (HMR_3427No3)
   6.825e-06 prot_P49748 [extracellular] + pmet_HMR_3427 [mitochondria] → 10 acetyl-CoA [mitochondria] + 5 FADH2 [mitochondria] + 9 H+ [mitochondria] + 9 NADH [mitochondria]
   Genes: ACADVL

311. (No4) (HMR_3427No4)
   2.3837e-06 prot_P40939 [extracellular] + pmet_HMR_3427 [mitochondria] → 10 acetyl-CoA [mitochondria] + 5 FADH2 [mitochondria] + 9 H+ [mitochondria] + 9 NADH [mitochondria]
   Genes: HADHA

312. (No5) (HMR_3427No5)
   1.4468e-05 prot_P11310 [extracellular] + pmet_HMR_3427 [mitochondria] → 10 acetyl-CoA [mitochondria] + 5 FADH2 [mitochondria] + 9 H+ [mitochondria] + 9 NADH [mitochondria]
   Genes: ACADM

313. (No6) (HMR_3427No6)
   4.9017e-08 prot_P30084 [extracellular] + pmet_HMR_3427 [mitochondria] → 10 acetyl-CoA [mitochondria] + 5 FADH2 [mitochondria] + 9 H+ [mitochondria] + 9 NADH [mitochondria]
   Genes: ECHS1

314. (No7) (HMR_3427No7)
   1.8769e-05 prot_P55084 [extracellular] + pmet_HMR_3427 [mitochondria] → 10 acetyl-CoA [mitochondria] + 5 FADH2 [mitochondria] + 9 H+ [mitochondria] + 9 NADH [mitochondria]
   Genes: HADHB

315. (No8) (HMR_3427No8)
   1.3759e-06 prot_Q16836 [extracellular] + pmet_HMR_3427 [mitochondria] → 10 acetyl-CoA [mitochondria] + 5 FADH2 [mitochondria] + 9 H+ [mitochondria] + 9 NADH [mitochondria]
   Genes: HADH

316. (No9) (HMR_3427No9)
   1.8769e-05 prot_P42765 [extracellular] + pmet_HMR_3427 [mitochondria] → 10 acetyl-CoA [mitochondria] + 5 FADH2 [mitochondria] + 9 H+ [mitochondria] + 9 NADH [mitochondria]
   Genes: ACAA2

317. (No10) (HMR_3427No10)
   2.8637e-08 prot_Q9H845 [extracellular] + pmet_HMR_3427 [mitochondria] → 10 acetyl-CoA [mitochondria] + 5 FADH2 [mitochondria] + 9 H+ [mitochondria] + 9 NADH [mitochondria]
   Genes: ACAD9

318. (arm) (arm_HMR_3428)
   (5Z,8Z,11Z,14Z,17Z)-eicosapentaenoyl-CoA + 9 CoA + 4 FAD + 9 H2O + 9 NAD+ → pmet_HMR_3428  (mitochondria)
   Genes: ACAA1 or HSD17B10 or ACADVL or HADHA or ACADM or ECHS1 or HADHB or HADH or ACAA2 or ACAD9

319. (No1) (HMR_3428No1)
   1.8769e-05 prot_P09110 [extracellular] + pmet_HMR_3428 [mitochondria] → 10 acetyl-CoA [mitochondria] + 4 FADH2 [mitochondria] + 9 H+ [mitochondria] + 9 NADH [mitochondria]
   Genes: ACAA1

320. (No2) (HMR_3428No2)
   1.3759e-06 prot_Q99714 [extracellular] + pmet_HMR_3428 [mitochondria] → 10 acetyl-CoA [mitochondria] + 4 FADH2 [mitochondria] + 9 H+ [mitochondria] + 9 NADH [mitochondria]
   Genes: HSD17B10

321. (No3) (HMR_3428No3)
   6.825e-06 prot_P49748 [extracellular] + pmet_HMR_3428 [mitochondria] → 10 acetyl-CoA [mitochondria] + 4 FADH2 [mitochondria] + 9 H+ [mitochondria] + 9 NADH [mitochondria]
   Genes: ACADVL

322. (No4) (HMR_3428No4)
   2.3837e-06 prot_P40939 [extracellular] + pmet_HMR_3428 [mitochondria] → 10 acetyl-CoA [mitochondria] + 4 FADH2 [mitochondria] + 9 H+ [mitochondria] + 9 NADH [mitochondria]
   Genes: HADHA

323. (No5) (HMR_3428No5)
   1.4468e-05 prot_P11310 [extracellular] + pmet_HMR_3428 [mitochondria] → 10 acetyl-CoA [mitochondria] + 4 FADH2 [mitochondria] + 9 H+ [mitochondria] + 9 NADH [mitochondria]
   Genes: ACADM

324. (No6) (HMR_3428No6)
   4.9017e-08 prot_P30084 [extracellular] + pmet_HMR_3428 [mitochondria] → 10 acetyl-CoA [mitochondria] + 4 FADH2 [mitochondria] + 9 H+ [mitochondria] + 9 NADH [mitochondria]
   Genes: ECHS1

325. (No7) (HMR_3428No7)
   1.8769e-05 prot_P55084 [extracellular] + pmet_HMR_3428 [mitochondria] → 10 acetyl-CoA [mitochondria] + 4 FADH2 [mitochondria] + 9 H+ [mitochondria] + 9 NADH [mitochondria]
   Genes: HADHB

326. (No8) (HMR_3428No8)
   1.3759e-06 prot_Q16836 [extracellular] + pmet_HMR_3428 [mitochondria] → 10 acetyl-CoA [mitochondria] + 4 FADH2 [mitochondria] + 9 H+ [mitochondria] + 9 NADH [mitochondria]
   Genes: HADH

327. (No9) (HMR_3428No9)
   1.8769e-05 prot_P42765 [extracellular] + pmet_HMR_3428 [mitochondria] → 10 acetyl-CoA [mitochondria] + 4 FADH2 [mitochondria] + 9 H+ [mitochondria] + 9 NADH [mitochondria]
   Genes: ACAA2

328. (No10) (HMR_3428No10)
   2.8637e-08 prot_Q9H845 [extracellular] + pmet_HMR_3428 [mitochondria] → 10 acetyl-CoA [mitochondria] + 4 FADH2 [mitochondria] + 9 H+ [mitochondria] + 9 NADH [mitochondria]
   Genes: ACAD9

329. (arm) (arm_HMR_3429)
   (7Z,10Z,13Z,16Z,19Z)-docosapentaenoyl-CoA + 10 CoA + 5 FAD + 10 H2O + 10 NAD+ → pmet_HMR_3429  (mitochondria)
   Genes: ACAA1 or HSD17B10 or ACADVL or HADHA or ACADM or ECHS1 or HADHB or HADH or ACAA2 or ACAD9

330. (No1) (HMR_3429No1)
   1.8769e-05 prot_P09110 [extracellular] + pmet_HMR_3429 [mitochondria] → 11 acetyl-CoA [mitochondria] + 5 FADH2 [mitochondria] + 10 H+ [mitochondria] + 10 NADH [mitochondria]
   Genes: ACAA1

331. (No2) (HMR_3429No2)
   1.5288e-06 prot_Q99714 [extracellular] + pmet_HMR_3429 [mitochondria] → 11 acetyl-CoA [mitochondria] + 5 FADH2 [mitochondria] + 10 H+ [mitochondria] + 10 NADH [mitochondria]
   Genes: HSD17B10

332. (No3) (HMR_3429No3)
   6.825e-06 prot_P49748 [extracellular] + pmet_HMR_3429 [mitochondria] → 11 acetyl-CoA [mitochondria] + 5 FADH2 [mitochondria] + 10 H+ [mitochondria] + 10 NADH [mitochondria]
   Genes: ACADVL

333. (No4) (HMR_3429No4)
   2.3837e-06 prot_P40939 [extracellular] + pmet_HMR_3429 [mitochondria] → 11 acetyl-CoA [mitochondria] + 5 FADH2 [mitochondria] + 10 H+ [mitochondria] + 10 NADH [mitochondria]
   Genes: HADHA

334. (No5) (HMR_3429No5)
   1.4468e-05 prot_P11310 [extracellular] + pmet_HMR_3429 [mitochondria] → 11 acetyl-CoA [mitochondria] + 5 FADH2 [mitochondria] + 10 H+ [mitochondria] + 10 NADH [mitochondria]
   Genes: ACADM

335. (No6) (HMR_3429No6)
   4.9017e-08 prot_P30084 [extracellular] + pmet_HMR_3429 [mitochondria] → 11 acetyl-CoA [mitochondria] + 5 FADH2 [mitochondria] + 10 H+ [mitochondria] + 10 NADH [mitochondria]
   Genes: ECHS1

336. (No7) (HMR_3429No7)
   1.8769e-05 prot_P55084 [extracellular] + pmet_HMR_3429 [mitochondria] → 11 acetyl-CoA [mitochondria] + 5 FADH2 [mitochondria] + 10 H+ [mitochondria] + 10 NADH [mitochondria]
   Genes: HADHB

337. (No8) (HMR_3429No8)
   1.5288e-06 prot_Q16836 [extracellular] + pmet_HMR_3429 [mitochondria] → 11 acetyl-CoA [mitochondria] + 5 FADH2 [mitochondria] + 10 H+ [mitochondria] + 10 NADH [mitochondria]
   Genes: HADH

338. (No9) (HMR_3429No9)
   1.8769e-05 prot_P42765 [extracellular] + pmet_HMR_3429 [mitochondria] → 11 acetyl-CoA [mitochondria] + 5 FADH2 [mitochondria] + 10 H+ [mitochondria] + 10 NADH [mitochondria]
   Genes: ACAA2

339. (No10) (HMR_3429No10)
   2.8637e-08 prot_Q9H845 [extracellular] + pmet_HMR_3429 [mitochondria] → 11 acetyl-CoA [mitochondria] + 5 FADH2 [mitochondria] + 10 H+ [mitochondria] + 10 NADH [mitochondria]
   Genes: ACAD9

340. (arm) (arm_HMR_3430)
   (4Z,7Z,10Z,13Z,16Z,19Z)-docosahexaenoyl-CoA + 10 CoA + 4 FAD + 10 H2O + 10 NAD+ → pmet_HMR_3430  (mitochondria)
   Genes: ACAA1 or HSD17B10 or ACADVL or HADHA or ACADM or ECHS1 or HADHB or HADH or ACAA2 or ACAD9

341. (No1) (HMR_3430No1)
   1.8769e-05 prot_P09110 [extracellular] + pmet_HMR_3430 [mitochondria] → 11 acetyl-CoA [mitochondria] + 4 FADH2 [mitochondria] + 10 H+ [mitochondria] + 10 NADH [mitochondria]
   Genes: ACAA1

342. (No2) (HMR_3430No2)
   1.5288e-06 prot_Q99714 [extracellular] + pmet_HMR_3430 [mitochondria] → 11 acetyl-CoA [mitochondria] + 4 FADH2 [mitochondria] + 10 H+ [mitochondria] + 10 NADH [mitochondria]
   Genes: HSD17B10

343. (No3) (HMR_3430No3)
   6.825e-06 prot_P49748 [extracellular] + pmet_HMR_3430 [mitochondria] → 11 acetyl-CoA [mitochondria] + 4 FADH2 [mitochondria] + 10 H+ [mitochondria] + 10 NADH [mitochondria]
   Genes: ACADVL

344. (No4) (HMR_3430No4)
   2.3837e-06 prot_P40939 [extracellular] + pmet_HMR_3430 [mitochondria] → 11 acetyl-CoA [mitochondria] + 4 FADH2 [mitochondria] + 10 H+ [mitochondria] + 10 NADH [mitochondria]
   Genes: HADHA

345. (No5) (HMR_3430No5)
   1.4468e-05 prot_P11310 [extracellular] + pmet_HMR_3430 [mitochondria] → 11 acetyl-CoA [mitochondria] + 4 FADH2 [mitochondria] + 10 H+ [mitochondria] + 10 NADH [mitochondria]
   Genes: ACADM

346. (No6) (HMR_3430No6)
   4.9017e-08 prot_P30084 [extracellular] + pmet_HMR_3430 [mitochondria] → 11 acetyl-CoA [mitochondria] + 4 FADH2 [mitochondria] + 10 H+ [mitochondria] + 10 NADH [mitochondria]
   Genes: ECHS1

347. (No7) (HMR_3430No7)
   1.8769e-05 prot_P55084 [extracellular] + pmet_HMR_3430 [mitochondria] → 11 acetyl-CoA [mitochondria] + 4 FADH2 [mitochondria] + 10 H+ [mitochondria] + 10 NADH [mitochondria]
   Genes: HADHB

348. (No8) (HMR_3430No8)
   1.5288e-06 prot_Q16836 [extracellular] + pmet_HMR_3430 [mitochondria] → 11 acetyl-CoA [mitochondria] + 4 FADH2 [mitochondria] + 10 H+ [mitochondria] + 10 NADH [mitochondria]
   Genes: HADH

349. (No9) (HMR_3430No9)
   1.8769e-05 prot_P42765 [extracellular] + pmet_HMR_3430 [mitochondria] → 11 acetyl-CoA [mitochondria] + 4 FADH2 [mitochondria] + 10 H+ [mitochondria] + 10 NADH [mitochondria]
   Genes: ACAA2

350. (No10) (HMR_3430No10)
   2.8637e-08 prot_Q9H845 [extracellular] + pmet_HMR_3430 [mitochondria] → 11 acetyl-CoA [mitochondria] + 4 FADH2 [mitochondria] + 10 H+ [mitochondria] + 10 NADH [mitochondria]
   Genes: ACAD9

351. (arm) (arm_HMR_3431)
   (11Z,14Z,17Z)-eicosatrienoyl-CoA + 9 CoA + 6 FAD + 9 H2O + 9 NAD+ → pmet_HMR_3431  (mitochondria)
   Genes: ACAA1 or HSD17B10 or ACADVL or HADHA or ACADM or ECHS1 or HADHB or HADH or ACAA2 or ACAD9

352. (No1) (HMR_3431No1)
   1.8769e-05 prot_P09110 [extracellular] + pmet_HMR_3431 [mitochondria] → 10 acetyl-CoA [mitochondria] + 6 FADH2 [mitochondria] + 9 H+ [mitochondria] + 9 NADH [mitochondria]
   Genes: ACAA1

353. (No2) (HMR_3431No2)
   1.3759e-06 prot_Q99714 [extracellular] + pmet_HMR_3431 [mitochondria] → 10 acetyl-CoA [mitochondria] + 6 FADH2 [mitochondria] + 9 H+ [mitochondria] + 9 NADH [mitochondria]
   Genes: HSD17B10

354. (No3) (HMR_3431No3)
   6.825e-06 prot_P49748 [extracellular] + pmet_HMR_3431 [mitochondria] → 10 acetyl-CoA [mitochondria] + 6 FADH2 [mitochondria] + 9 H+ [mitochondria] + 9 NADH [mitochondria]
   Genes: ACADVL

355. (No4) (HMR_3431No4)
   2.3837e-06 prot_P40939 [extracellular] + pmet_HMR_3431 [mitochondria] → 10 acetyl-CoA [mitochondria] + 6 FADH2 [mitochondria] + 9 H+ [mitochondria] + 9 NADH [mitochondria]
   Genes: HADHA

356. (No5) (HMR_3431No5)
   1.4468e-05 prot_P11310 [extracellular] + pmet_HMR_3431 [mitochondria] → 10 acetyl-CoA [mitochondria] + 6 FADH2 [mitochondria] + 9 H+ [mitochondria] + 9 NADH [mitochondria]
   Genes: ACADM

357. (No6) (HMR_3431No6)
   4.9017e-08 prot_P30084 [extracellular] + pmet_HMR_3431 [mitochondria] → 10 acetyl-CoA [mitochondria] + 6 FADH2 [mitochondria] + 9 H+ [mitochondria] + 9 NADH [mitochondria]
   Genes: ECHS1

358. (No7) (HMR_3431No7)
   1.8769e-05 prot_P55084 [extracellular] + pmet_HMR_3431 [mitochondria] → 10 acetyl-CoA [mitochondria] + 6 FADH2 [mitochondria] + 9 H+ [mitochondria] + 9 NADH [mitochondria]
   Genes: HADHB

359. (No8) (HMR_3431No8)
   1.3759e-06 prot_Q16836 [extracellular] + pmet_HMR_3431 [mitochondria] → 10 acetyl-CoA [mitochondria] + 6 FADH2 [mitochondria] + 9 H+ [mitochondria] + 9 NADH [mitochondria]
   Genes: HADH

360. (No9) (HMR_3431No9)
   1.8769e-05 prot_P42765 [extracellular] + pmet_HMR_3431 [mitochondria] → 10 acetyl-CoA [mitochondria] + 6 FADH2 [mitochondria] + 9 H+ [mitochondria] + 9 NADH [mitochondria]
   Genes: ACAA2

361. (No10) (HMR_3431No10)
   2.8637e-08 prot_Q9H845 [extracellular] + pmet_HMR_3431 [mitochondria] → 10 acetyl-CoA [mitochondria] + 6 FADH2 [mitochondria] + 9 H+ [mitochondria] + 9 NADH [mitochondria]
   Genes: ACAD9

362. (arm) (arm_HMR_3432)
   13,16,19-docosatrienoyl-CoA + 10 CoA + 7 FAD + 10 H2O + 10 NAD+ → pmet_HMR_3432  (mitochondria)
   Genes: ACAA1 or HSD17B10 or ACADVL or HADHA or ACADM or ECHS1 or HADHB or HADH or ACAA2 or ACAD9

363. (No1) (HMR_3432No1)
   1.8769e-05 prot_P09110 [extracellular] + pmet_HMR_3432 [mitochondria] → 11 acetyl-CoA [mitochondria] + 7 FADH2 [mitochondria] + 10 H+ [mitochondria] + 10 NADH [mitochondria]
   Genes: ACAA1

364. (No2) (HMR_3432No2)
   1.5288e-06 prot_Q99714 [extracellular] + pmet_HMR_3432 [mitochondria] → 11 acetyl-CoA [mitochondria] + 7 FADH2 [mitochondria] + 10 H+ [mitochondria] + 10 NADH [mitochondria]
   Genes: HSD17B10

365. (No3) (HMR_3432No3)
   6.825e-06 prot_P49748 [extracellular] + pmet_HMR_3432 [mitochondria] → 11 acetyl-CoA [mitochondria] + 7 FADH2 [mitochondria] + 10 H+ [mitochondria] + 10 NADH [mitochondria]
   Genes: ACADVL

366. (No4) (HMR_3432No4)
   2.3837e-06 prot_P40939 [extracellular] + pmet_HMR_3432 [mitochondria] → 11 acetyl-CoA [mitochondria] + 7 FADH2 [mitochondria] + 10 H+ [mitochondria] + 10 NADH [mitochondria]
   Genes: HADHA

367. (No5) (HMR_3432No5)
   1.4468e-05 prot_P11310 [extracellular] + pmet_HMR_3432 [mitochondria] → 11 acetyl-CoA [mitochondria] + 7 FADH2 [mitochondria] + 10 H+ [mitochondria] + 10 NADH [mitochondria]
   Genes: ACADM

368. (No6) (HMR_3432No6)
   4.9017e-08 prot_P30084 [extracellular] + pmet_HMR_3432 [mitochondria] → 11 acetyl-CoA [mitochondria] + 7 FADH2 [mitochondria] + 10 H+ [mitochondria] + 10 NADH [mitochondria]
   Genes: ECHS1

369. (No7) (HMR_3432No7)
   1.8769e-05 prot_P55084 [extracellular] + pmet_HMR_3432 [mitochondria] → 11 acetyl-CoA [mitochondria] + 7 FADH2 [mitochondria] + 10 H+ [mitochondria] + 10 NADH [mitochondria]
   Genes: HADHB

370. (No8) (HMR_3432No8)
   1.5288e-06 prot_Q16836 [extracellular] + pmet_HMR_3432 [mitochondria] → 11 acetyl-CoA [mitochondria] + 7 FADH2 [mitochondria] + 10 H+ [mitochondria] + 10 NADH [mitochondria]
   Genes: HADH

371. (No9) (HMR_3432No9)
   1.8769e-05 prot_P42765 [extracellular] + pmet_HMR_3432 [mitochondria] → 11 acetyl-CoA [mitochondria] + 7 FADH2 [mitochondria] + 10 H+ [mitochondria] + 10 NADH [mitochondria]
   Genes: ACAA2

372. (No10) (HMR_3432No10)
   2.8637e-08 prot_Q9H845 [extracellular] + pmet_HMR_3432 [mitochondria] → 11 acetyl-CoA [mitochondria] + 7 FADH2 [mitochondria] + 10 H+ [mitochondria] + 10 NADH [mitochondria]
   Genes: ACAD9

373. (arm) (arm_HMR_3433)
   10,13,16,19-docosatetraenoyl-CoA + 10 CoA + 6 FAD + 10 H2O + 10 NAD+ → pmet_HMR_3433  (mitochondria)
   Genes: ACAA1 or HSD17B10 or ACADVL or HADHA or ACADM or ECHS1 or HADHB or HADH or ACAA2 or ACAD9

374. (No1) (HMR_3433No1)
   1.8769e-05 prot_P09110 [extracellular] + pmet_HMR_3433 [mitochondria] → 11 acetyl-CoA [mitochondria] + 6 FADH2 [mitochondria] + 10 H+ [mitochondria] + 10 NADH [mitochondria]
   Genes: ACAA1

375. (No2) (HMR_3433No2)
   1.5288e-06 prot_Q99714 [extracellular] + pmet_HMR_3433 [mitochondria] → 11 acetyl-CoA [mitochondria] + 6 FADH2 [mitochondria] + 10 H+ [mitochondria] + 10 NADH [mitochondria]
   Genes: HSD17B10

376. (No3) (HMR_3433No3)
   6.825e-06 prot_P49748 [extracellular] + pmet_HMR_3433 [mitochondria] → 11 acetyl-CoA [mitochondria] + 6 FADH2 [mitochondria] + 10 H+ [mitochondria] + 10 NADH [mitochondria]
   Genes: ACADVL

377. (No4) (HMR_3433No4)
   2.3837e-06 prot_P40939 [extracellular] + pmet_HMR_3433 [mitochondria] → 11 acetyl-CoA [mitochondria] + 6 FADH2 [mitochondria] + 10 H+ [mitochondria] + 10 NADH [mitochondria]
   Genes: HADHA

378. (No5) (HMR_3433No5)
   1.4468e-05 prot_P11310 [extracellular] + pmet_HMR_3433 [mitochondria] → 11 acetyl-CoA [mitochondria] + 6 FADH2 [mitochondria] + 10 H+ [mitochondria] + 10 NADH [mitochondria]
   Genes: ACADM

379. (No6) (HMR_3433No6)
   4.9017e-08 prot_P30084 [extracellular] + pmet_HMR_3433 [mitochondria] → 11 acetyl-CoA [mitochondria] + 6 FADH2 [mitochondria] + 10 H+ [mitochondria] + 10 NADH [mitochondria]
   Genes: ECHS1

380. (No7) (HMR_3433No7)
   1.8769e-05 prot_P55084 [extracellular] + pmet_HMR_3433 [mitochondria] → 11 acetyl-CoA [mitochondria] + 6 FADH2 [mitochondria] + 10 H+ [mitochondria] + 10 NADH [mitochondria]
   Genes: HADHB

381. (No8) (HMR_3433No8)
   1.5288e-06 prot_Q16836 [extracellular] + pmet_HMR_3433 [mitochondria] → 11 acetyl-CoA [mitochondria] + 6 FADH2 [mitochondria] + 10 H+ [mitochondria] + 10 NADH [mitochondria]
   Genes: HADH

382. (No9) (HMR_3433No9)
   1.8769e-05 prot_P42765 [extracellular] + pmet_HMR_3433 [mitochondria] → 11 acetyl-CoA [mitochondria] + 6 FADH2 [mitochondria] + 10 H+ [mitochondria] + 10 NADH [mitochondria]
   Genes: ACAA2

383. (No10) (HMR_3433No10)
   2.8637e-08 prot_Q9H845 [extracellular] + pmet_HMR_3433 [mitochondria] → 11 acetyl-CoA [mitochondria] + 6 FADH2 [mitochondria] + 10 H+ [mitochondria] + 10 NADH [mitochondria]
   Genes: ACAD9